Polypeptide chain elongation in Rodentibacter trehalosifermentans

Class: Protein biosynthesis. Proteins placed by automatic annotation (unreviewed entries).

Other members. Genes: efp (BKK52_00160, A0A1V3IY39)
